MapMan bin: Lipid metabolism > sphingolipid metabolism > ceramide biosynthesis > sphingobase hydroxylase (SBH/SUR2)
Species: Cucumis sativus
Database: MapMan bin assignment (MapMan store resource 536)
Identifier: 5.4.1.3
Parent bin: Lipid metabolism > sphingolipid metabolism > ceramide biosynthesis

Genes assigned to this bin (2):
- csav3_2g010670
- csav3_5g032610
